Ether lipid biosynthesis in Chaetorhynchus papuensis

Class: Glycerolipid metabolism. Proteins placed by automatic annotation (unreviewed entries).

Member: alkylglycerone-phosphate synthase (EC 2.5.1.26). Genes: Agps_0 (CHAPAP_R08120, A0A7K8IIB7), Agps_2 (CHAPAP_R08123, A0A7K8IM02), Agps_1 (CHAPAP_R08122, A0A7K8IMA4)
  a long chain fatty alcohol + a 1-acylglycerone 3-phosphate = a 1-O-alkylglycerone 3-phosphate + a long-chain fatty acid + H(+) [RHEA:36171]
